# Clade-specific metabolism > Brassicaceae > glucosinolate degradation > nitrilase

Organism: Brassica napus
Source: MapMan bin assignment (PLAZA 5.0)

Genes assigned to this bin (10):
- C02p08790
- C03p69350
- A04p23660
- C02p10810
- A03p13490
- C03p15790
- C04p60110
- A02p03980
- BNapus_Darmor_BZH_scaffold_38p00740
- A06p22060

Identifier: 30.1.2.5
Parent bin: Clade-specific metabolism > Brassicaceae > glucosinolate degradation
